Organism: Rossellomorea marisflavi 151-25, genome GCF_009806575.1 (Bacilli); 12 of 21 orthologous groups of one pathway present.

- TufA, Translation elongation factor EF-Tu, a GTPase (COG0050): D5E69_RS00725 (WP_048007607.1, 396 aa)
- Pth, Peptidyl-tRNA hydrolase (COG0193; EC 3.1.1.29): D5E69_RS00345 (WP_048016356.1, 185 aa)
- PrfA, Protein chain release factor RF1 (COG0216): D5E69_RS21025 (WP_159130217.1, 357 aa)
- Efp, Translation elongation factor P (EF-P)/translation initiation factor 5A (eIF-5A) (COG0231): D5E69_RS14510 (WP_048006044.1, 185 aa)
- Tsf, Translation elongation factor EF-Ts (COG0264): D5E69_RS10275 (WP_048004027.1, 293 aa)
- InfC, Translation initiation factor IF-3 (COG0290): D5E69_RS16175 (WP_048006314.1, 167 aa)
- InfA, Translation initiation factor IF-1 (COG0361): D5E69_RS00855 (WP_048007628.1, 72 aa)
- FusA, Translation elongation factor EF-G, a GTPase (COG0480): D5E69_RS00720 (WP_048007606.1, 692 aa)
- InfB, Translation initiation factor IF-2, a GTPase (COG0532): D5E69_RS10340 (WP_048013093.1, 715 aa)
- PrfB, Protein chain release factor PrfB (COG1186): D5E69_RS19155 (WP_148796310.1, 366 aa)
- eRF1, Peptide chain release factor 1 (eRF1) (COG1503): D5E69_RS02895 (WP_048006777.1, 264 aa)
- PrfC, Peptide chain release factor RF-3 (COG4108): D5E69_RS08925 (WP_048004269.1, 522 aa)
Not found in this genome: SUI1 (COG0023), SUI2 (COG1093), GCD2 (COG1184), GCD7 (COG1601), TIF6 (COG1976), EFB1 (COG2092), SelB (COG3276), TEF1 (COG5256), GCD11 (COG5257)

Pathway or system: Translation factors.
